Organism: Stakelama pacifica. Proteins placed by automatic annotation (unreviewed entries).

Sub-pathway: dUMP from dCTP (dUTP route)
Step 1 of 2: dCTP deaminase (EC 3.5.4.13). Genes: dcd (EV664_12429, A0A4R6FC71)
  dCTP + H2O + H(+) = dUTP + NH4(+) [RHEA:22680]
Step 2 of 2: dUTP diphosphatase (EC 3.6.1.23). Genes: dut (EV664_11628, A0A4R6FE47)
  dUTP + H2O = dUMP + diphosphate + H(+) [RHEA:10248]

Pathway: dUMP biosynthesis (pyrimidine metabolism) in Stakelama pacifica.
